Pathway: Bacterial chemotaxis - Malaciobacter canalis
KEGG pathway acaa02030
Organism: Malaciobacter canalis (Prokaryotes > Bacteria > Campylobacterota > Malaciobacter)
The steps and any description are KEGG's general ones. This genome's genes are matched to them by orthology.
Class: Cellular Processes > Cell motility

Interactions and regulation (reference wiring, genes placed by orthology):
- cheA2/cheA1 activates cheY2 group (cheY2, cheY3, cheY4, cheY1, ACAN_1649 [cheY], ACAN_1251 [cheY]), cheB2/cheB1 and cheV by phosphorylation.
- cheB2/cheB1 activates and inhibits ACAN_1363 [mcp] group (ACAN_1363 [mcp], ACAN_0964 [mcp], ACAN_0426 [mcp], ACAN_0428 [mcp], ACAN_1547 [mcp], ACAN_1634 [mcp], ACAN_1770 [mcp], ACAN_1771 [mcp], ACAN_1812 [mcp], ACAN_2055 [mcp], ACAN_2166 [mcp], ACAN_2167 [mcp], ACAN_2185 [mcp], ACAN_2292 [mcp], ACAN_2460 [mcp], ACAN_2570 [mcp], ACAN_2719 [mcp], ACAN_2779 [mcp], ACAN_0768 [mcp], ACAN_0769 [mcp], ACAN_1023 [mcp], ACAN_1072 [mcp], ACAN_1154 [mcp], ACAN_1253 [mcp], ACAN_1295 [mcp], ACAN_1324 [mcp], ACAN_1361 [mcp], ACAN_1362 [mcp], ACAN_0586 [mcp], ACAN_1346 [mcp], ACAN_0058 [mcp]) by demethylation.
- ACAN_1363 [mcp] group activates the complex of cheW/cheW2 + cheA2/cheA1.
- cheY2 group acts indirectly on the complex of fliY/fliN + fliM + fliG.
- cheY2 group dissociates from cheC.
- cheC binds cheD.
- cheD activates ACAN_1363 [mcp] group.
- The complex of fliY/fliN + fliM + fliG acts indirectly on the complex of motAII + motBII.
- cheR2/cheR1/ACAN_1315 [cheR] activates and inhibits ACAN_1363 [mcp] group by methylation.
- fliY/fliN inhibits cheY2 group by dephosphorylation.
- D-Ribose activates ACAN_1242 [rbsB].

Genes:
- ACAN_1363: Cache sensor-containing MCP-domain signal transduction protein [K03406]
- ACAN_0964: MCP-domain signal transduction protein [K03406]
- ACAN_0426: Cache sensor-containing MCP-domain signal transduction protein [K03406]
- ACAN_0428: Cache sensor-containing MCP-domain signal transduction protein [K03406]
- ACAN_1547: MCP-domain signal transduction protein [K03406]
- ACAN_1634: Cache sensor-containing MCP-domain signal transduction protein [K03406]
- ACAN_1770: 4HB sensor-containing MCP-domain signal transduction protein [K03406]
- ACAN_1771: Cache sensor-containing MCP-domain signal transduction protein [K03406]
- ACAN_1812: Cache sensor-containing MCP-domain signal transduction protein [K03406]
- ACAN_2055: MCP-domain signal transduction protein [K03406]
- ACAN_2166: PAS sensor-containing MCP-domain signal transduction protein [K03406]
- ACAN_2167: MCP-domain signal transduction protein [K03406]
- ACAN_2185: MCP-domain signal transduction protein [K03406]
- ACAN_2292: Cache sensor-containing MCP-domain signal transduction protein [K03406]
- ACAN_2460: MCP-domain signal transduction protein [K03406]
- ACAN_2570: Cache sensor-containing MCP-domain signal transduction protein [K03406]
- ACAN_2719: Cache sensor-containing MCP-domain signal transduction protein [K03406]
- ACAN_2779: Cache sensor-containing MCP-domain signal transduction protein (chemoreceptor zinc-binding domain) [K03406]
- ACAN_0768: Cache sensor-containing MCP-domain signal transduction protein [K03406]
- ACAN_0769: Cache sensor-containing MCP-domain signal transduction protein [K03406]
- ACAN_1023: Cache sensor-containing signal transduction histidine kinase [K03406]
- ACAN_1072: MCP-domain signal transduction protein [K03406]
- ACAN_1154: Cache sensor-containing MCP-domain signal transduction protein [K03406]
- ACAN_1253: MCP-domain signal transduction protein [K03406]
- ACAN_1295: NIT sensor-containing MCP-domain signal transduction protein [K03406]
- ACAN_1324: Cache sensor-containing MCP-domain signal transduction protein [K03406]
- ACAN_1361: MCP-domain signal transduction protein [K03406]
- ACAN_1362: Cache sensor-containing MCP-domain signal transduction protein [K03406]
- ACAN_0586: MCP-domain signal transduction protein [K03406]
- ACAN_1346: MCP-domain signal transduction protein [K03406]
- ACAN_0058: MCP-domain signal transduction protein [K03406]
- ACAN_1242: ABC transporter, periplasmic substrate-binding protein [K10439]
- cheA2 (ACAN_1468): chemotaxis sensory histidine kinase [K03407; EC 2.7.13.3]
- cheA1 (ACAN_1252): chemotaxis sensory histidine kinase [K03407; EC 2.7.13.3]
- cheW (ACAN_0588): purine-binding chemotaxis protein CheW [K03408]
- cheW2 (ACAN_1254): purine-binding chemotaxis protein CheW (CheW repeat domains) [K03408]
- cheY2 (ACAN_1469): chemotaxis regulatory protein [K03413]
- ACAN_1649: two-component system response regulator [K03413]
- cheY3 (ACAN_2276): chemotaxis regulatory protein [K03413]
- cheY4 (ACAN_2530): chemotaxis regulatory protein [K03413]
- cheY1 (ACAN_1250): chemotaxis regulatory protein [K03413]
- ACAN_1251: response regulator receiver domain-containing protein [K03413]
- cheC (ACAN_1650): response regulator phosphatase [K03410]
- cheB2 (ACAN_1465): MCP protein-glutamate methylesterase (signal receiver domain) [K03412; EC 3.1.1.61, 3.5.1.44]
- cheB1 (ACAN_1255): MCP protein-glutamate methylesterase (signal receiver domain) [K03412; EC 3.1.1.61, 3.5.1.44]
- cheV (ACAN_0815): chemotaxis signal transduction protein CheV [K03415]
- cheD (ACAN_1466): chemotaxis protein CheD [K03411; EC 3.5.1.44]
- cheR2 (ACAN_1467): MCP protein methyltransferase [K00575; EC 2.1.1.80]
- cheR1 (ACAN_1257): MCP protein methyltransferase [K00575; EC 2.1.1.80]
- ACAN_1315: MCP protein-glutamate methylesterase/MCP protein methyltransferase, putative CheRB fusion protein [K00575; EC 2.1.1.80]
- fliG (ACAN_2271): flagellar motor switch C-ring protein FliG [K02410]
- fliM (ACAN_2545): flagellar motor switch C-ring protein FliM [K02416]
- fliY (ACAN_2262): flagellar motor switch C-ring protein FliY [K02417]
- fliN (ACAN_2269): flagellar motor switch C-ring protein FliN [K02417]
- motAII (ACAN_2261): flagellar motor stator protein [K02556]
- motBII (ACAN_2260): flagellar motor stator protein [K02557]
